A KEGG organism pathway
Organism: Allocoleopsis franciscana (Prokaryotes > Bacteria > Cyanobacteriota > Allocoleopsis)
Genes are placed on KEGG's reference pathway by orthology. The organism may not use every step.

## Reaction sequence 1
(1) D-Glyceraldehyde 3-phosphate + Pyruvate <=> 1-Deoxy-D-xylulose 5-phosphate. Pyruvate + D-Glyceraldehyde 3-phosphate <=> 1-Deoxy-D-xylulose 5-phosphate + CO2 (R05636, EC 2.2.1.7). Catalysed by 1-deoxy-D-xylulose-5-phosphate synthase: Mic7113_6236.
(2) 1-Deoxy-D-xylulose 5-phosphate => 2-C-Methyl-D-erythritol 4-phosphate. 2-C-Methyl-D-erythritol 4-phosphate + NADP+ <=> 1-Deoxy-D-xylulose 5-phosphate + NADPH + H+ (R05688, EC 1.1.1.267). Catalysed by 1-deoxy-D-xylulose-5-phosphate reductoisomerase: Mic7113_6047.
(3) 2-C-Methyl-D-erythritol 4-phosphate => 4-(Cytidine 5'-diphospho)-2-C-methyl-D-erythritol. 2-C-Methyl-D-erythritol 4-phosphate + CTP <=> 4-(Cytidine 5'-diphospho)-2-C-methyl-D-erythritol + Diphosphate (R05633, EC 2.7.7.60). Catalysed by 2-C-methyl-D-erythritol 4-phosphate cytidylyltransferase: Mic7113_0502.
(4) 4-(Cytidine 5'-diphospho)-2-C-methyl-D-erythritol => 2-Phospho-4-(cytidine 5'-diphospho)-2-C-methyl-D-erythritol. 4-(Cytidine 5'-diphospho)-2-C-methyl-D-erythritol + ATP <=> 2-Phospho-4-(cytidine 5'-diphospho)-2-C-methyl-D-erythritol + ADP (R05634, EC 2.7.1.148). Catalysed by 4-diphosphocytidyl-2-C-methyl-D-erythritol kinase: Mic7113_3654.
(5) 2-Phospho-4-(cytidine 5'-diphospho)-2-C-methyl-D-erythritol => 2-C-Methyl-D-erythritol 2,4-cyclodiphosphate. 2-Phospho-4-(cytidine 5'-diphospho)-2-C-methyl-D-erythritol <=> 2-C-Methyl-D-erythritol 2,4-cyclodiphosphate + CMP (R05637, EC 4.6.1.12). Catalysed by 2-C-methyl-D-erythritol 2,4-cyclodiphosphate synthase: Mic7113_0592.
(6) 2-C-Methyl-D-erythritol 2,4-cyclodiphosphate => 1-Hydroxy-2-methyl-2-butenyl 4-diphosphate. 2-C-Methyl-D-erythritol 2,4-cyclodiphosphate + 2 Reduced ferredoxin <=> 1-Hydroxy-2-methyl-2-butenyl 4-diphosphate + H2O + 2 Oxidized ferredoxin (R08689, EC 1.17.7.1). Catalysed by (E)-4-hydroxy-3-methylbut-2-enyl-diphosphate synthase: Mic7113_2454. Alternatively: 1-Hydroxy-2-methyl-2-butenyl 4-diphosphate + H2O + Oxidized flavodoxin <=> 2-C-Methyl-D-erythritol 2,4-cyclodiphosphate + Reduced flavodoxin (R10859, EC 1.17.7.3). Catalysed by (E)-4-hydroxy-3-methylbut-2-enyl-diphosphate synthase: Mic7113_2454.
(7) 1-Hydroxy-2-methyl-2-butenyl 4-diphosphate => Isopentenyl diphosphate. 1-Hydroxy-2-methyl-2-butenyl 4-diphosphate + 2 Reduced ferredoxin + 2 H+ <=> Isopentenyl diphosphate + 2 Oxidized ferredoxin + H2O (R05884, EC 1.17.7.4). Catalysed by 4-hydroxy-3-methylbut-2-en-1-yl diphosphate reductase: Mic7113_5001.
(8) Isopentenyl diphosphate <=> Dimethylallyl diphosphate (R01123, EC 5.3.3.2). Catalysed by isopentenyl-diphosphate Delta-isomerase: Mic7113_1436.

## Reaction sequence 2
(1) Dimethylallyl diphosphate + Isopentenyl diphosphate => Geranyl diphosphate. Dimethylallyl diphosphate + Isopentenyl diphosphate <=> Diphosphate + Geranyl diphosphate (R01658, EC 2.5.1.1). Catalysed by geranylgeranyl diphosphate synthase, type II: Mic7113_5548, Mic7113_3199.
(2) Geranyl diphosphate + Isopentenyl diphosphate => trans,trans-Farnesyl diphosphate. Geranyl diphosphate + Isopentenyl diphosphate <=> Diphosphate + trans,trans-Farnesyl diphosphate (R02003, EC 2.5.1.10). Catalysed by geranylgeranyl diphosphate synthase, type II: Mic7113_5548, Mic7113_3199.
(3) trans,trans-Farnesyl diphosphate + Isopentenyl diphosphate => Geranylgeranyl diphosphate. trans,trans-Farnesyl diphosphate + Isopentenyl diphosphate <=> Diphosphate + Geranylgeranyl diphosphate (R02061, EC 2.5.1.29). Catalysed by geranylgeranyl diphosphate synthase, type II: Mic7113_5548, Mic7113_3199.

## Further reactions
  trans-Anhydromevalonate 5-phosphate => Isopentenyl phosphate. trans-Anhydromevalonate 5-phosphate <=> Isopentenyl phosphate + CO2 (R12895, EC 4.1.1.126). Catalysed by flavin prenyltransferase: Mic7113_3808.
  1-Hydroxy-2-methyl-2-butenyl 4-diphosphate => Dimethylallyl diphosphate. Dimethylallyl diphosphate + 2 Oxidized ferredoxin + H2O <=> 1-Hydroxy-2-methyl-2-butenyl 4-diphosphate + 2 Reduced ferredoxin + 2 H+ (R08210, EC 1.17.7.4). Catalysed by 4-hydroxy-3-methylbut-2-en-1-yl diphosphate reductase: Mic7113_5001.
  Geranyl diphosphate => all-trans-Nonaprenyl diphosphate. Geranyl diphosphate + 7 Isopentenyl diphosphate <=> all-trans-Nonaprenyl diphosphate + 7 Diphosphate (R09250, EC 2.5.1.84). Catalysed by all-trans-nonaprenyl-diphosphate synthase: Mic7113_1628.
  trans,trans-Farnesyl diphosphate => di-trans,poly-cis-Undecaprenyl diphosphate. trans,trans-Farnesyl diphosphate + 8 Isopentenyl diphosphate <=> di-trans,poly-cis-Undecaprenyl diphosphate + 8 Diphosphate (R06447, EC 2.5.1.31). Catalysed by undecaprenyl diphosphate synthase: Mic7113_5851.
  Geranylgeranyl diphosphate => Phytyl diphosphate. Geranylgeranyl diphosphate + 3 H+ + 3 NADPH <=> Phytyl diphosphate + 3 NADP+ (R02063, EC 1.3.1.83). Catalysed by geranylgeranyl diphosphate/geranylgeranyl-bacteriochlorophyllide a reductase: Mic7113_4883.
  Geranylgeranyl diphosphate => all-trans-Nonaprenyl diphosphate. Geranylgeranyl diphosphate + 5 Isopentenyl diphosphate <=> all-trans-Nonaprenyl diphosphate + 5 Diphosphate (R09251, EC 2.5.1.85). Catalysed by all-trans-nonaprenyl-diphosphate synthase: Mic7113_1628.

Name of this pathway: Terpenoid backbone biosynthesis - Allocoleopsis franciscana
KEGG pathway mic00900
Class: Metabolism > Metabolism of terpenoids and polyketides

## Modules complete in this genome
  C10-C20 isoprenoid biosynthesis, bacteria (M00364)
  C5 isoprenoid biosynthesis, non-mevalonate pathway (M00096)
